Organism: Candidatus Nitrosotenuis cloacae. Proteins placed by automatic annotation (unreviewed entries).

Other members. Genes: SU86_001145 (A0A3G1AZ92)

Pathway: poly-(R)-3-hydroxybutanoate biosynthesis (biopolymer metabolism) in Candidatus Nitrosotenuis cloacae.
